L-threonine biosynthesis in Marnyiella aurantia

Class: Amino-acid biosynthesis. Proteins placed by automatic annotation (unreviewed entries).

Sub-pathway: L-threonine from L-aspartate
Step 1 of 5: aspartate kinase (EC 2.7.2.4). Genes: H2507_01185 (A0A7D7QL48)
  L-aspartate + ATP = 4-phospho-L-aspartate + ADP [RHEA:23776]
Step 2 of 5: aspartate-semialdehyde dehydrogenase (EC 1.2.1.11). Genes: asd (H2507_06840, A0A7D7LQZ6)
  L-aspartate 4-semialdehyde + phosphate + NADP(+) = 4-phospho-L-aspartate + NADPH + H(+) [RHEA:24284]
